NAD(+) biosynthesis in Pseudomonas duriflava

Class: Cofactor biosynthesis. Proteins placed by automatic annotation (unreviewed entries).

Sub-pathway: iminoaspartate from L-aspartate (oxidase route)
Step 1 of 1: L-aspartate oxidase (EC 1.4.3.16). Genes: IQ22_00493 (A0A562QPU3)
  L-aspartate + O2 = iminosuccinate + H2O2 [RHEA:25876]

Sub-pathway: nicotinate D-ribonucleotide from nicotinate
Step 1 of 1: nicotinate phosphoribosyltransferase (EC 6.3.4.21). Genes: pncB (IQ22_00208, A0A562QP17)
  5-phospho-alpha-D-ribose 1-diphosphate + nicotinate + ATP + H2O = nicotinate beta-D-ribonucleotide + ADP + phosphate + diphosphate [RHEA:36163]

Sub-pathway: deamido-NAD(+) from nicotinate D-ribonucleotide
Step 1 of 1: nicotinate-nucleotide adenylyltransferase (EC 2.7.7.18). Genes: nadD (IQ22_02096, A0A562QBZ2)
  nicotinate beta-D-ribonucleotide + ATP + H(+) = deamido-NAD(+) + diphosphate [RHEA:22860]

Sub-pathway: NAD(+) from deamido-NAD(+) (ammonia route)
Step 1 of 1: NAD(+) synthase (EC 6.3.1.5). Genes: nadE (IQ22_03636, A0A562Q2P1)
  deamido-NAD(+) + NH4(+) + ATP = AMP + diphosphate + NAD(+) + H(+) [RHEA:21188]

Sub-pathway: quinolinate from iminoaspartate
Step 1 of 1: quinolinate synthase (EC 2.5.1.72). Genes: nadA (IQ22_00320, A0A562QPK5)
  iminosuccinate + dihydroxyacetone phosphate = quinolinate + phosphate + 2 H2O + H(+) [RHEA:25888]

Not placed at a step:
Other members. Genes: IQ22_00360 (A0A562QPH4)
